Escherichia sp. HH091_1A HH-P024
================================

Carbohydrate-active enzymes of this genome, by CAZy family (locus or protein name [GenBank protein]).
Taxonomy ID: 2509662
Lineage: cellular organisms; Bacteria; Pseudomonadati; Pseudomonadota; Gammaproteobacteria; Enterobacterales; Enterobacteriaceae; Escherichia; unclassified Escherichia
Glycoside Hydrolases (GH) in 53 proteins; GlycosylTransferases (GT) in 42 proteins; Carbohydrate Esterases (CE) in 4 proteins; Carbohydrate-Binding Modules (CBM) in 10 proteins

GH1 (2): EsCd1HHP024_03687 (BglA) [BDI42752.1]; EsCd1HHP024_03456 (BglB) [BDI42550.1]
GH2 (3): EsCd1HHP024_01988 (UidA) [BDI41285.1]; EsCd1HHP024_03875 (EbgA) [BDI42917.1]; EsCd1HHP024_00408 (LacZ) [BDI39936.1]
GH3 (2): EsCd1HHP024_02749 (BglX) [BDI41960.1]; EsCd1HHP024_01346 (NagZ) [BDI40716.1]
GH4 (3): EsCd1HHP024_02110 (ChbF) [BDI41390.1]; EsCd1HHP024_04974 (MelA) [BDI43811.1]; EsCd1HHP024_04516 (GlvA) [BDI43441.1]
GH8 (1): EsCd1HHP024_04306 (BcsZ) [BDI43264.1]
GH13 (4): EsCd1HHP024_01619 (YcjM) [BDI40945.1]; EsCd1HHP024_02373 (AmyA) [BDI41618.1]; EsCd1HHP024_04374 (MalS) [BDI43318.1]; EsCd1HHP024_05125 (TreC) [BDI43935.1]
GH19 (2): EsCd1HHP024_03146 [BDI42298.1]; EsCd1HHP024_04408 [BDI43348.1]
GH23 (3): EsCd1HHP024_05416 (SlT) [BDI44199.1]; EsCd1HHP024_03256 (MltF) [BDI42390.1]; EsCd1HHP024_03750 (MltC) [BDI42809.1]
GH23+CBM50+CBM50 (1): EsCd1HHP024_00220 (MltD) [BDI39772.1]
GH24 (6): EsCd1HHP024_00771 (fragment) [BDI40236.1]; EsCd1HHP024_02277 [BDI41537.1]; EsCd1HHP024_03349 [BDI42471.1]; EsCd1HHP024_01401 [BDI40763.1]; EsCd1HHP024_00886 (RrrD) [BDI40338.1]; EsCd1HHP024_05361 [BDI44145.1]
GH25 (1): EsCd1HHP024_02716 (YegX) [BDI41932.1]
GH31 (2): EsCd1HHP024_04480 (YicI) [BDI43410.1]; EsCd1HHP024_04726 (YihQ) [BDI43608.1]
GH32 (1): EsCd1HHP024_03004 [BDI42181.1]
GH37 (2): EsCd1HHP024_04318 (TreF) [BDI43275.1]; EsCd1HHP024_01493 (TreA) [BDI40843.1]
GH38 (1): EsCd1HHP024_02237 [BDI41502.1]
GH63 (1): EsCd1HHP024_03879 (YgjK) [BDI42921.1]
GH65 (1): EsCd1HHP024_01626 (YcjT) [BDI40951.1]
GH77 (1): EsCd1HHP024_04206 (MalQ) [BDI43182.1]
GH102 (1): EsCd1HHP024_03572 (MltA) [BDI42649.1]
GH103 (1): EsCd1HHP024_03441 (MltB) [BDI42543.1]
GH104 (1): EsCd1HHP024_02631 [BDI41850.1]
GH108 (3): EsCd1HHP024_05731 [BDI44504.1]; EsCd1HHP024_01685 [BDI41004.1]; EsCd1HHP024_05203 (LyS) [BDI44003.1]
GH127 (1): EsCd1HHP024_04390 [BDI43331.1]
GH186 (1): EsCd1HHP024_01817 (OpgD) [BDI41133.1]
GHnc (4): EsCd1HHP024_03394 (YgaR) [BDI42513.1]; EsCd1HHP024_03159 [BDI42311.1]; EsCd1HHP024_03621 (fragment) [BDI42692.1]; EsCd1HHP024_01336 (YceG) [BDI40709.1]
GT1 (1): EsCd1HHP024_05603 (fragment) [BDI44376.1]
GT2 (7): EsCd1HHP024_01290 (OpgH) [BDI40675.1]; EsCd1HHP024_02578 (WcaE) [BDI41801.1]; EsCd1HHP024_02555 (RfbF) [BDI41779.1]; EsCd1HHP024_02582 (WcaA) [BDI41805.1]; EsCd1HHP024_02906 (ArnC) [BDI42095.1]; EsCd1HHP024_04437 (WaaH) [BDI43374.1]; EsCd1HHP024_04304 (BcsA) [BDI43262.1]
GT2+GT25 (1): EsCd1HHP024_00287 [BDI39831.1]
GT4 (6): EsCd1HHP024_02567 (WcaL) [BDI41791.1]; EsCd1HHP024_02554 (RgpA) [BDI41778.1]; EsCd1HHP024_02573 (WcaI) [BDI41796.1]; EsCd1HHP024_02557 [BDI41781.1]; EsCd1HHP024_05601 [BDI44375.1]; EsCd1HHP024_04451 (WaaG) [BDI43385.1]
GT5 (1): EsCd1HHP024_04223 (GlgA) [BDI43199.1]
GT8 (3): EsCd1HHP024_04446 (fragment) [BDI43383.1]; EsCd1HHP024_04448 (WaaR) (fragment) [BDI43384.1]; EsCd1HHP024_04445 (fragment) [BDI43382.1]
GT9 (3): EsCd1HHP024_04441 (WaaF) [BDI43378.1]; EsCd1HHP024_02509 (YeeL) [BDI41745.1]; EsCd1HHP024_04442 (WaaC) [BDI43379.1]
GT19 (1): EsCd1HHP024_00189 (LpxB) [BDI39753.1]
GT20 (1): EsCd1HHP024_02343 (OtsA) [BDI41593.1]
GT25 (1): EsCd1HHP024_04444 (WaaX) [BDI43381.1]
GT28 (1): EsCd1HHP024_00098 (MurG) [BDI39677.1]
GT30 (1): EsCd1HHP024_04453 (WaaA) [BDI43386.1]
GT35 (2): EsCd1HHP024_04222 (GlgP) [BDI43198.1]; EsCd1HHP024_04207 (GlgP) [BDI43183.1]
GT51 (4): EsCd1HHP024_04184 (MrcA) [BDI43163.1]; EsCd1HHP024_04003 (MtgA) [BDI43016.1]; EsCd1HHP024_00157 (MrcB) [BDI39729.1]; EsCd1HHP024_03215 (PbpC) [BDI42360.1]
GT56 (1): EsCd1HHP024_04627 (WecF) [BDI43528.1]
GT83 (1): EsCd1HHP024_02909 (ArnT) [BDI42096.1]
GT119 (2): EsCd1HHP024_00097 (FtsW) [BDI39676.1]; EsCd1HHP024_00702 (MrdB) [BDI40190.1]
GT120 (1): EsCd1HHP024_04628 (WzyE) [BDI43529.1]
GT121 (1): EsCd1HHP024_04443 (WaaL) [BDI43380.1]
GTnc (2): EsCd1HHP024_02580 (WcaC) [BDI41803.1]; EsCd1HHP024_00631 (NfrB) [BDI40136.1]
CE8 (1): EsCd1HHP024_00852 (YbhC) [BDI40306.1]
CE9 (2): EsCd1HHP024_00745 (NagA) [BDI40215.1]; EsCd1HHP024_03932 (AgaA) [BDI42964.1]
CE11 (1): EsCd1HHP024_00104 (LpxC) [BDI39682.1]
CBM34+GH13 (2): EsCd1HHP024_02227 [BDI41492.1]; EsCd1HHP024_00464 (MalZ) [BDI39985.1]
CBM48+GH13 (2): EsCd1HHP024_04226 (GlgB) [BDI43202.1]; EsCd1HHP024_04225 (GlgX) [BDI43201.1]
CBM50 (4): EsCd1HHP024_02239 (MepM) [BDI41503.1]; EsCd1HHP024_03488 (NlpD) [BDI42577.1]; EsCd1HHP024_03401 (YgaU) [BDI42520.1]; EsCd1HHP024_03649 (YgeR) [BDI42718.1]
CBM69 (1): EsCd1HHP024_02233 [BDI41498.1]